Organism: Beta vulgaris
Source: MapMan bin assignment (PLAZA 5.0)

Genes assigned to this bin (1):
- EL10Ac6g15543

MapMan bin: Coenzyme metabolism > coenzyme A biosynthesis > phosphopantetheine adenylyl transferase
Identifier: 7.4.5
Parent bin: Coenzyme metabolism > coenzyme A biosynthesis
